Pathway: Sulfur relay system - Streptomyces subrutilus
KEGG pathway ssub04122
Organism: Streptomyces subrutilus (Prokaryotes > Bacteria > Actinomycetota > Streptomyces)
Derived from the reference map by orthology, which does not show that the pathway is active here.
Class: Genetic Information Processing > Folding, sorting and degradation

Ubiquitin and ubiquitin-like proteins (Ubls) are signalling messengers that control many cellular functions, such as cell proliferation, apoptosis, and DNA repair. It is suggested that Ub-protein modification evolved from prokaryotic sulfurtransfer systems. Molybdenum cofactor (Moco) and thiamin are sulfur-containing cofactors whose biosynthesis includes a key sulfur transfer step that uses unique sulfur carrier proteins, MoaD and ThiS. Ubiquitin, MoaD, and ThiS are all structurally related proteins whose C-termini are activated through adenylation by homologous E1-like enzymes. s2T biosynthesis may share similar chemistry with Moco and thiamin synthesis. In Saccharomyces cerevisiae, Urm1 and Uba4 function as part of a ubl protein conjugation system, though they have sequence homology to bacterial sulfur-transfer enzymes and the ability to function in sulfur transfer.

Interactions and regulation (reference wiring, genes placed by orthology)
  Key: -> activation, -| inhibition, => induced expression, =| repressed expression, --- binding, -+- dissociation, ..> indirect effect, -/- lost interaction, ... state change.
  CP968_10365 [iscS]/CP968_23910 [iscS] -> CP968_08770 [TST]/CP968_11365 [TST]/CP968_18325 [TST]
  CP968_18310 [moaD]/CP968_18705 [moaD]/CP968_20860 [moaD] --- moeZ
  CP968_18310 [moaD]/CP968_18705 [moaD]/CP968_20860 [moaD] -> CP968_11830 [MOCS2B]
  CP968_10365 [iscS]/CP968_23910 [iscS] -> moeZ

Genes
  CP968_10365: cysteine desulfurase [K04487; EC 2.8.1.7]
  CP968_23910: aminotransferase class V-fold PLP-dependent enzyme [K04487; EC 2.8.1.7]
  CP968_08770: sulfurtransferase [K01011; EC 2.8.1.1, 2.8.1.2]
  CP968_11365: sulfurtransferase [K01011; EC 2.8.1.1, 2.8.1.2]
  CP968_18325: sulfurtransferase [K01011; EC 2.8.1.1, 2.8.1.2]
  mnmA (CP968_10355): tRNA 2-thiouridine(34) synthase MnmA [K00566; EC 2.8.1.13]
  CP968_11830: molybdenum cofactor biosynthesis protein MoaE [K03635; EC 2.8.1.12]
  moaA (CP968_25480): GTP 3',8-cyclase MoaA [K03639; EC 4.1.99.22]
  CP968_18310: MoaD/ThiS family protein [K03636]
  CP968_18705: MoaD/ThiS family protein [K03636]
  CP968_20860: MoaD/ThiS family protein [K03636]
  moeZ (CP968_11940): adenylyltransferase/sulfurtransferase MoeZ [K21147; EC 2.7.7.80, 2.7.7.-, 2.8.1.11, 2.8.1.-]
  moaC (CP968_19735): cyclic pyranopterin monophosphate synthase MoaC [K03637; EC 4.6.1.17]
  thiS (CP968_24125): sulfur carrier protein ThiS [K03154]
  CP968_20865: cysteine synthase [K21148; EC 2.5.1.113]
  CP968_20855: M67 family peptidase [K21140; EC 3.13.1.6]
